Organism: Tarenaya hassleriana
Source: MapMan bin assignment (PLAZA 5.0)

Genes assigned to this bin (1):
- THA.LOC104823289

MapMan bin: Protein modification > targeting peptide maturation > mitochondrion > IMP inner mitochondrial membrane signal peptidase heterodimer > component IMP2
Identifier: 18.11.2.1.2
Parent bin: Protein modification > targeting peptide maturation > mitochondrion > IMP inner mitochondrial membrane signal peptidase heterodimer
